Regulon: Phvul.010G114800 targets
Species: Phaseolus vulgaris
Database: PlantRegMap
Method: promoter motif matches that lie in conserved elements or pass the FunTFBS conservation filter

Targets with a functional binding site (FunTFBS) (31):
Phvul.005G057600, Phvul.006G198200, Phvul.007G138300, Phvul.011G096000, Phvul.008G028900, Phvul.L005800, Phvul.007G140500, Phvul.010G156600, Phvul.005G174800, Phvul.003G061200, Phvul.007G224500, Phvul.006G206900, Phvul.010G151400, Phvul.006G008200, Phvul.002G095600, Phvul.004G109000, Phvul.002G138100, Phvul.011G032000, Phvul.002G128900, Phvul.002G313800, Phvul.007G197500, Phvul.006G018000, Phvul.006G130800, Phvul.009G060200, Phvul.008G197000,
Phvul.004G173600, Phvul.002G137000, Phvul.008G129000, Phvul.006G124000, Phvul.003G006600, Phvul.003G019700

Targets with a motif in a conserved element (152):
Phvul.001G005400, Phvul.001G027300, Phvul.001G075000, Phvul.001G101500, Phvul.001G123800, Phvul.001G129300, Phvul.001G131000, Phvul.001G142900, Phvul.001G151400, Phvul.001G215300, Phvul.001G229900, Phvul.002G001200, Phvul.002G007500, Phvul.002G041700, Phvul.002G045600, Phvul.002G059800, Phvul.002G111700, Phvul.002G119900, Phvul.002G122700, Phvul.002G123100, Phvul.002G125100, Phvul.002G136600, Phvul.002G146000, Phvul.002G146900, Phvul.002G153800,
Phvul.002G154200, Phvul.002G183300, Phvul.002G194000, Phvul.002G203800, Phvul.002G220600, Phvul.002G226100, Phvul.002G256900, Phvul.002G285600, Phvul.002G290900, Phvul.002G293400, Phvul.002G306600, Phvul.002G313500, Phvul.002G319800, Phvul.003G030900, Phvul.003G048600, Phvul.003G053700, Phvul.003G078500, Phvul.003G096600, Phvul.003G118900, Phvul.003G188800, Phvul.003G192400, Phvul.003G212900, Phvul.003G229100, Phvul.003G231000, Phvul.003G236400,
Phvul.003G252000, Phvul.003G254700, Phvul.003G278400, Phvul.003G280900, Phvul.003G283600, Phvul.004G012300, Phvul.004G046600, Phvul.004G106300, Phvul.004G138800, Phvul.004G158800, Phvul.005G012600, Phvul.005G027100, Phvul.005G068500, Phvul.005G082300, Phvul.005G091400, Phvul.005G097800, Phvul.005G137100, Phvul.005G143400, Phvul.005G167900, Phvul.005G182900, Phvul.006G015400, Phvul.006G047400, Phvul.006G073100, Phvul.006G100300, Phvul.006G103000,
Phvul.006G152900, Phvul.006G165800, Phvul.006G185600, Phvul.006G188300, Phvul.006G198800, Phvul.006G200400, Phvul.007G012000, Phvul.007G060900, Phvul.007G072400, Phvul.007G082900, Phvul.007G096300, Phvul.007G100500, Phvul.007G106200, Phvul.007G151100, Phvul.007G159600, Phvul.007G172300, Phvul.007G176100, Phvul.007G193400, Phvul.007G195100, Phvul.007G222500, Phvul.007G227300, Phvul.007G236800, Phvul.008G018000, Phvul.008G019100, Phvul.008G021500,
Phvul.008G061900, Phvul.008G087900, Phvul.008G130800, Phvul.008G155300, Phvul.008G166500, Phvul.008G170800, Phvul.008G192700, Phvul.008G220400, Phvul.008G231200, Phvul.008G234300, Phvul.008G236500, Phvul.008G253300, Phvul.009G005300, Phvul.009G012900, Phvul.009G022700, Phvul.009G055300, Phvul.009G070800, Phvul.009G071500, Phvul.009G085300, Phvul.009G086900, Phvul.009G106100, Phvul.009G123000, Phvul.009G126800, Phvul.009G127200, Phvul.009G128200,
Phvul.009G136400, Phvul.009G152800, Phvul.009G152900, Phvul.009G155200, Phvul.009G173300, Phvul.009G189100, Phvul.009G194900, Phvul.009G200900, Phvul.009G213700, Phvul.009G249600, Phvul.009G252500, Phvul.010G046500, Phvul.010G068300, Phvul.010G075000, Phvul.010G083700, Phvul.010G127400, Phvul.010G149700, Phvul.011G005000, Phvul.011G043900, Phvul.011G065500, Phvul.011G070400, Phvul.011G071300, Phvul.011G116800, Phvul.011G127500, Phvul.011G127700,
Phvul.011G140800, Phvul.011G176800
